A KEGG organism pathway
Organism: Fluviicola taffensis (Prokaryotes > Bacteria > Bacteroidota > Fluviicola)
The steps and any description are KEGG's general ones. This genome's genes are matched to them by orthology.

Reaction sequence 1
(1) Pyruvate + Thiamin diphosphate => 2-(alpha-Hydroxyethyl)thiamine diphosphate. Pyruvate + Thiamin diphosphate <=> 2-(alpha-Hydroxyethyl)thiamine diphosphate + CO2 (R00014, EC 1.2.4.1). Catalysed by pyruvate dehydrogenase E1 component subunit alpha: Fluta_2761; pyruvate dehydrogenase E1 component subunit beta: Fluta_0839.
(2) 2-(alpha-Hydroxyethyl)thiamine diphosphate + Enzyme N6-(lipoyl)lysine <=> [Dihydrolipoyllysine-residue acetyltransferase] S-acetyldihydrolipoyllysine + Thiamin diphosphate (R03270, EC 1.2.4.1). Catalysed by pyruvate dehydrogenase E1 component subunit alpha: Fluta_2761; pyruvate dehydrogenase E1 component subunit beta: Fluta_0839.
(3) [Dihydrolipoyllysine-residue acetyltransferase] S-acetyldihydrolipoyllysine <=> Acetyl-CoA + Enzyme N6-(dihydrolipoyl)lysine. Acetyl-CoA + Enzyme N6-(dihydrolipoyl)lysine <=> CoA + [Dihydrolipoyllysine-residue acetyltransferase] S-acetyldihydrolipoyllysine (R02569, EC 2.3.1.12). Catalysed by pyruvate dehydrogenase E2 component (dihydrolipoyllysine-residue acetyltransferase): Fluta_2762.
  Alternative to steps 1-3: Pyruvate => Acetyl-CoA. Pyruvate + CoA + NAD+ <=> Acetyl-CoA + CO2 + NADH + H+ (R00209, EC 1.2.1.104). Catalysed by pyruvate dehydrogenase E1 component subunit alpha: Fluta_2761; pyruvate dehydrogenase E1 component subunit beta: Fluta_0839; dihydrolipoyl dehydrogenase: Fluta_2255, Fluta_2749, Fluta_3279; pyruvate dehydrogenase E2 component (dihydrolipoyllysine-residue acetyltransferase): Fluta_2762.
(4) Enzyme N6-(dihydrolipoyl)lysine <=> Enzyme N6-(lipoyl)lysine. Enzyme N6-(dihydrolipoyl)lysine + NAD+ <=> Enzyme N6-(lipoyl)lysine + NADH + H+ (R07618, EC 1.8.1.4). Catalysed by dihydrolipoyl dehydrogenase: Fluta_2255, Fluta_2749, Fluta_3279.

Further reactions
  (S)-Malate <=> Pyruvate + CO2. (S)-Malate + NADP+ <=> Pyruvate + CO2 + NADPH + H+ (R00216, EC 1.1.1.40). Catalysed by malate dehydrogenase (oxaloacetate-decarboxylating)(NADP+): Fluta_1834.
  Oxaloacetate <=> (S)-Malate. (S)-Malate + NAD+ <=> Oxaloacetate + NADH + H+ (R00342, EC 1.1.1.37). Catalysed by malate dehydrogenase: Fluta_3158.
  Phosphoenolpyruvate => Pyruvate. ATP + Pyruvate <=> ADP + Phosphoenolpyruvate (R00200, EC 2.7.1.40). Catalysed by pyruvate kinase: Fluta_1910.
  Acetate <=> Acetyl adenylate. ATP + Acetate <=> Diphosphate + Acetyl adenylate (R00316, EC 6.2.1.1). Catalysed by acetyl-CoA synthetase: Fluta_0686.
  Acetyl adenylate <=> Acetyl-CoA. Acetyl adenylate + CoA <=> AMP + Acetyl-CoA (R00236, EC 6.2.1.1). Catalysed by acetyl-CoA synthetase: Fluta_0686.
  Acetyl-CoA => Acetoacetyl-CoA. 2 Acetyl-CoA <=> CoA + Acetoacetyl-CoA (R00238, EC 2.3.1.9). Catalysed by acetyl-CoA C-acetyltransferase: Fluta_3439.
  Acetyl-CoA => Malonyl-CoA. ATP + Acetyl-CoA + HCO3- <=> ADP + Orthophosphate + Malonyl-CoA (R00742, EC 6.4.1.2). Catalysed by acetyl-CoA carboxylase, biotin carboxylase subunit: Fluta_1253; acetyl-CoA carboxylase carboxyl transferase subunit alpha: Fluta_0608; acetyl-CoA carboxylase carboxyl transferase subunit beta: Fluta_2371; acetyl-CoA carboxylase biotin carboxyl carrier protein: Fluta_1252.
  Oxaloacetate <=> Phosphoenolpyruvate. ATP + Oxaloacetate <=> ADP + Phosphoenolpyruvate + CO2 (R00341, EC 4.1.1.49). Catalysed by phosphoenolpyruvate carboxykinase (ATP): Fluta_3624.
  Phosphoenolpyruvate => Pyruvate. Nucleoside triphosphate + Pyruvate <=> NDP + Phosphoenolpyruvate (R02320, EC 2.7.1.40). Catalysed by pyruvate kinase: Fluta_1910.
  (S)-Malate <=> Fumarate. (S)-Malate <=> Fumarate + H2O (R01082, EC 4.2.1.2). Catalysed by fumarate hydratase, class I: Fluta_0375; fumarate hydratase, class II: Fluta_0312.
  Acetaldehyde <=> Acetate. Acetaldehyde + NAD+ + H2O <=> Acetate + NADH + H+ (R00710, EC 1.2.1.3). Catalysed by aldehyde dehydrogenase (NAD+): Fluta_1926, Fluta_3088.
  (R)-S-Lactoylglutathione => (R)-Lactate. (R)-S-Lactoylglutathione + H2O <=> Glutathione + (R)-Lactate (R01736, EC 3.1.2.6). Catalysed by hydroxyacylglutathione hydrolase: Fluta_1779.
  (R)-S-Lactoylglutathione <=> Methylglyoxal. (R)-S-Lactoylglutathione <=> Glutathione + Methylglyoxal (R02530, EC 4.4.1.5). Catalysed by lactoylglutathione lyase: Fluta_2623.

This pathway is Pyruvate metabolism - Fluviicola taffensis.
KEGG pathway fte00620
Class: Metabolism > Carbohydrate metabolism

Modules complete in this genome
  Pyruvate oxidation, pyruvate => acetyl-CoA (M00307)
